Isopentenyl diphosphate biosynthesis via DXP pathway in Monoraphidium neglectum

Class: Isoprenoid biosynthesis. Proteins placed by automatic annotation (unreviewed entries).

Sub-pathway: isopentenyl diphosphate from 1-deoxy-D-xylulose 5-phosphate
Step 1 of 6: 1-deoxy-D-xylulose-5-phosphate reductoisomerase (EC 1.1.1.267). Genes: MNEG_2012 (A0A0D2LHG1)
  2-C-methyl-D-erythritol 4-phosphate + NADP(+) = 1-deoxy-D-xylulose 5-phosphate + NADPH + H(+) [RHEA:13717]
Step 4 of 6: 2-C-methyl-D-erythritol 2,4-cyclodiphosphate synthase (EC 4.6.1.12). Genes: MNEG_7152 (A0A0D2N415)
  4-CDP-2-C-methyl-D-erythritol 2-phosphate = 2-C-methyl-D-erythritol 2,4-cyclic diphosphate + CMP [RHEA:23864]
